A KEGG organism pathway
Organism: Advenella mimigardefordensis (Prokaryotes > Bacteria > Betaproteobacteria > Advenella)
The steps and any description are KEGG's general ones. This genome's genes are matched to them by orthology.

Reactions:
dTDP-glucose => dTDP-4-oxo-6-deoxy-D-glucose. dTDP-glucose <=> dTDP-4-oxo-6-deoxy-D-glucose + H2O (R06513, EC 4.2.1.46). Catalysed by dTDP-glucose 4,6-dehydratase: MIM_c38820.

This pathway is Acarbose and validamycin biosynthesis - Advenella mimigardefordensis.
KEGG pathway amim00525
Class: Metabolism > Biosynthesis of other secondary metabolites
